Pentose and glucuronate interconversion in Companilactobacillus tucceti DSM 20183

Class: Carbohydrate metabolism. Proteins placed by automatic annotation (unreviewed entries).

Member: mannonate dehydratase (EC 4.2.1.8). Genes: uxuA (FC72_GL000833, A0A0R1IYG1)
  D-mannonate = 2-dehydro-3-deoxy-D-gluconate + H2O [RHEA:20097]
